Fructose and mannose metabolism in unclassified Roseburia (metagenomic species pangenome msp_0371)
Subsystem of Gut microbiome atlas model msp_0371, a genome-scale metabolic model of unclassified Roseburia (metagenomic species pangenome msp_0371). It holds 12 reactions.
The model file names no subsystems; reactions are grouped by the subsystem or pathway that their identifiers have in BiGG, VMH, KEGG or MetaCyc, so a group may be only a fragment of its pathway.

1. L-Fuculose-1-phosphate lactaldehyde-lyase, EC 4.1.2.17
   L-Fuculose1-phosphate <-> Glycerone-phosphate + L-Lactaldehyde  (cytosol)

2. L-Rhamnulose-1-phosphate lactaldehyde-lyase, EC 4.1.2.19
   L-Rhamnulose 1-phosphate <-> Glycerone-phosphate + L-Lactaldehyde  (cytosol)

3. L-Rhamnose ketol-isomerase, EC 5.3.1.14
   L-Rhamnose <-> L-Rhamnulose  (cytosol)

4. ATP:L-rhamnulose 1-phosphotransferase, EC 2.7.1.5
   ATP + L-Rhamnulose <-> ADP + L-Rhamnulose 1-phosphate  (cytosol)

5. Protein-N(pai)-phosphohistidine:sugar N(pai)-phosphotransferase, EC 2.7.1.69
   H+ + D-Mannose + Protein N-pros-phosphohistidine -> D-mannose-6-phosphate + Protein histidine  (cytosol)

6. D-Mannose 6-phosphate 1,6-phosphomutase, EC 5.4.2.8
   D-mannose-6-phosphate <-> D-Mannose1-phosphate  (cytosol)

7. GTP:alpha-D-mannose-1-phosphate guanylyltransferase, EC 2.7.7.13
   GTP + D-Mannose1-phosphate <-> PPi + GDP-mannose  (cytosol)

8. GDPmannose 4,6-hydro-lyase, EC 4.2.1.47
   GDP-mannose -> H2O + GDP-4-dehydro-D-rhamnose  (cytosol)

9. GDP-L-fucose:NADP+ 4-oxidoreductase (3,5-epimerizing), EC 1.1.1.271
   NADPH + H+ + GDP-4-dehydro-D-rhamnose -> NADP + GDP-L-fucose  (cytosol)

10. Protein-N(pai)-phosphohistidine:sugar N(pai)-phosphotransferase, EC 2.7.1.69
   H+ + D-Fructose + Protein N-pros-phosphohistidine -> D-fructose-1-phosphate + Protein histidine  (cytosol)

11. ATP:D-fructose-1-phosphate 6-phosphotransferase, EC 2.7.1.56
   ATP + D-fructose-1-phosphate -> ADP + D-fructose-1,6-bisphosphate  (cytosol)

12. D-Fructose 1-phosphate D-glyceraldehyde-3-phosphate-lyase, EC 4.1.2.13
   D-fructose-1-phosphate -> Glycerone-phosphate + D-Glyceraldehyde  (cytosol)